Organism: Lolium perenne
Source: MapMan bin assignment (PLAZA 5.0)

Genes assigned to this bin (1):
- V3.Lp_chr3_0G20820

MapMan bin: Carbohydrate metabolism > starch metabolism > degradation > maltose metabolism > cytosolic alpha-glucan phosphorylase
Identifier: 3.2.3.5.2
Parent bin: Carbohydrate metabolism > starch metabolism > degradation > maltose metabolism
